L-lysine biosynthesis via DAP pathway in Vibrio aerogenes CECT 7868

Class: Amino-acid biosynthesis. Proteins placed by automatic annotation (unreviewed entries).

Sub-pathway: (S)-tetrahydrodipicolinate from L-aspartate
Step 1 of 4: aspartate kinase (EC 2.7.2.4). Genes: lysC (VA7868_01892, A0A1M5YNT6)
  L-aspartate + ATP = 4-phospho-L-aspartate + ADP [RHEA:23776]
Step 1 of 4: aspartate kinase (EC 2.7.2.4); homoserine dehydrogenase (EC 1.1.1.3). Genes: metL (VA7868_00079, A0A1M5UEN4)
  L-aspartate + ATP = 4-phospho-L-aspartate + ADP [RHEA:23776]
  L-homoserine + NAD(+) = L-aspartate 4-semialdehyde + NADH + H(+) [RHEA:15757]
  L-homoserine + NADP(+) = L-aspartate 4-semialdehyde + NADPH + H(+) [RHEA:15761]
Step 1 of 4: aspartate kinase (EC 2.7.2.4); homoserine dehydrogenase (EC 1.1.1.3). Genes: thrA_1 (VA7868_00811, A0A1M5WP73)
  L-aspartate + ATP = 4-phospho-L-aspartate + ADP [RHEA:23776]
  L-homoserine + NADP(+) = L-aspartate 4-semialdehyde + NADPH + H(+) [RHEA:15761]
  L-homoserine + NAD(+) = L-aspartate 4-semialdehyde + NADH + H(+) [RHEA:15757]
Step 2 of 4: aspartate-semialdehyde dehydrogenase (EC 1.2.1.11). Genes: asd2 (VA7868_00586, A0A1M5W3P2), asd1 (VA7868_04152, A0A1M6D6U6)
  L-aspartate 4-semialdehyde + phosphate + NADP(+) = 4-phospho-L-aspartate + NADPH + H(+) [RHEA:24284]
Step 3 of 4: 4-hydroxy-tetrahydrodipicolinate synthase (EC 4.3.3.7). Genes: dapA (VA7868_00633, A0A1M5W8N5)
  L-aspartate 4-semialdehyde + pyruvate = (2S,4S)-4-hydroxy-2,3,4,5-tetrahydrodipicolinate + H2O + H(+) [RHEA:34171]
Step 4 of 4: 4-hydroxy-tetrahydrodipicolinate reductase (EC 1.17.1.8). Genes: dapB (VA7868_00829, A0A1M5WQL4)
  (S)-2,3,4,5-tetrahydrodipicolinate + NAD(+) + H2O = (2S,4S)-4-hydroxy-2,3,4,5-tetrahydrodipicolinate + NADH + H(+) [RHEA:35323]
  (S)-2,3,4,5-tetrahydrodipicolinate + NADP(+) + H2O = (2S,4S)-4-hydroxy-2,3,4,5-tetrahydrodipicolinate + NADPH + H(+) [RHEA:35331]

Sub-pathway: LL-2,6-diaminopimelate from (S)-tetrahydrodipicolinate (succinylase route)
Step 1 of 3: 2,3,4,5-tetrahydropyridine-2,6-dicarboxylate N-succinyltransferase (EC 2.3.1.117). Genes: dapD (VA7868_00782, A0A1M5WLU5)
  (S)-2,3,4,5-tetrahydrodipicolinate + succinyl-CoA + H2O = (S)-2-succinylamino-6-oxoheptanedioate + CoA [RHEA:17325]
Step 3 of 3: succinyl-diaminopimelate desuccinylase (EC 3.5.1.18). Genes: dapE (VA7868_00629, A0A1M5W968)
  N-succinyl-(2S,6S)-2,6-diaminopimelate + H2O = (2S,6S)-2,6-diaminopimelate + succinate [RHEA:22608]

Sub-pathway: DL-2,6-diaminopimelate from LL-2,6-diaminopimelate
Step 1 of 1: diaminopimelate epimerase (EC 5.1.1.7). Genes: dapF (VA7868_02646, A0A1M5ZEX1)
  (2S,6S)-2,6-diaminopimelate = meso-2,6-diaminopimelate [RHEA:15393]

Sub-pathway: L-lysine from DL-2,6-diaminopimelate
Step 1 of 1: diaminopimelate decarboxylase (EC 4.1.1.20). Genes: lysA (VA7868_02647, A0A1M5ZF10)
  meso-2,6-diaminopimelate + H(+) = L-lysine + CO2 [RHEA:15101]
